7,8-dihydroneopterin triphosphate biosynthesis in Leptospira andrefontaineae

Class: Cofactor biosynthesis. Proteins placed by automatic annotation (unreviewed entries).

Sub-pathway: 7,8-dihydroneopterin triphosphate from GTP
Step 1 of 1: GTP cyclohydrolase I (EC 3.5.4.16). Genes: folE (EHO65_16720, A0A4R9H1D0)
  GTP + H2O = 7,8-dihydroneopterin 3'-triphosphate + formate + H(+) [RHEA:17473]
